Pathway: Sphingolipid metabolism - Streptococcus mutans NN2025 (serotype c)
KEGG pathway smc00600
Organism: Streptococcus mutans NN2025 (serotype c) (Prokaryotes > Bacteria > Bacilli > Streptococcus)
Derived from the reference map by orthology, which does not show that the pathway is active here.
Class: Metabolism > Lipid metabolism

## Reactions
- Digalactosylceramide => Galactosylceramide. Digalactosylceramide + H2O <=> Galactosylceramide + D-Galactose (R04019, EC 3.2.1.22). Catalysed by alpha-galactosidase: agaL (SmuNN2025_1137).
- alpha-D-Galactosyl-(1->4)-beta-D-galactosyl-(1->4)-beta-D-glucosyl-(1<->1)-ceramide => Lactosylceramide. alpha-D-Galactosyl-(1->4)-beta-D-galactosyl-(1->4)-beta-D-glucosyl-(1<->1)-ceramide + H2O <=> D-Galactose + Lactosylceramide (R03618, EC 3.2.1.22). Catalysed by alpha-galactosidase: agaL.

## Compounds on the reference map, across all species
L-Serine; Palmitoyl-CoA; N-Acylsphingosine; Sphingosine; Ethanolamine phosphate; Sphingomyelin; Sphinganine; Sphinganine 1-phosphate; Glucosylceramide; Lactosylceramide; Psychosine; Galactosylceramide; 3-Dehydrosphinganine; Ceramide 1-phosphate; D-Glucosylsphingosine; Globoside; Lactosylceramide sulfate; Sphingosyl-phosphocholine; GM3; alpha-D-Galactosyl-(1->4)-beta-D-galactosyl-(1->4)-beta-D-glucosyl-(1<->1)-ceramide; N-Acetyl-D-galactosaminyl-(N-acetylneuraminyl)-D-galactosyl-D-glucosylceramide; D-Galactosyl-N-acetyl-D-galactosaminyl-(N-acetylneuraminyl)-D-galactosyl-D-glucosylceramide; Ceramide 2-aminoethylphosphonate; Ceramide phosphoethanolamine; Sphingosine 1-phosphate; Sulfatide; Digalactosylceramide; Digalactosylceramide sulfate; GM4; GA2; GA1; Dihydroceramide; Phytosphingosine; Phytoceramide; Gangliotriaosylceramide-II3 sulfate; Oxidized ceramide

## Related pathways
- Glycine, serine and threonine metabolism
